MapMan bin: Phytohormone action > salicylic acid > perception and signal transduction > receptor protein (NPR1)
Species: Punica granatum
Database: MapMan bin assignment (PLAZA 5.0)
Identifier: 11.8.2.2
Parent bin: Phytohormone action > salicylic acid > perception and signal transduction

Genes assigned to this bin (1):
- PGR142G2080
